Organism: Komagataeibacter europaeus. Proteins placed by automatic annotation (unreviewed entries).

Sub-pathway: 5-aminolevulinate from glycine
Step 1 of 1: 5-aminolevulinate synthase (EC 2.3.1.37). Genes: hemA (KOEU_27800, A0A0M0EEJ6)
  succinyl-CoA + glycine + H(+) = 5-aminolevulinate + CO2 + CoA [RHEA:12921]

Sub-pathway: coproporphyrinogen-III from 5-aminolevulinate
Step 1 of 4: porphobilinogen synthase (EC 4.2.1.24). Genes: hemB (KOEU_06640, A0A0M0EL36)
  2 5-aminolevulinate = porphobilinogen + 2 H2O + H(+) [RHEA:24064]
Step 2 of 4: hydroxymethylbilane synthase (EC 2.5.1.61). Genes: hemC (KOEU_13670, A0A0M0EIJ5)
  4 porphobilinogen + H2O = hydroxymethylbilane + 4 NH4(+) [RHEA:13185]
Step 4 of 4: uroporphyrinogen decarboxylase (EC 4.1.1.37). Genes: hemE (KOEU_09150, A0A0M0EK73)
  uroporphyrinogen III + 4 H(+) = coproporphyrinogen III + 4 CO2 [RHEA:19865]

Sub-pathway: protoporphyrinogen-IX from coproporphyrinogen-III (AdoMet route)
Step 1 of 1: coproporphyrinogen dehydrogenase (EC 1.3.98.3). Genes: hemN1 (KOEU_09050, A0A0M0EK52)
  coproporphyrinogen III + 2 S-adenosyl-L-methionine = protoporphyrinogen IX + 2 5'-deoxyadenosine + 2 L-methionine + 2 CO2 [RHEA:15425]

Sub-pathway: protoporphyrinogen-IX from coproporphyrinogen-III (O2 route)
Step 1 of 1: coproporphyrinogen oxidase (EC 1.3.3.3). Genes: hemF (KOEU_13760, A0A0M0EIH6)
  coproporphyrinogen III + O2 + 2 H(+) = protoporphyrinogen IX + 2 CO2 + 2 H2O [RHEA:18257]

Sub-pathway: protoporphyrin-IX from protoporphyrinogen-IX
Step 1 of 1. Genes: KOEU_09170 (A0A0M0EK56)
  protoporphyrinogen IX + 3 A = protoporphyrin IX + 3 AH2 [RHEA:62000]

Pathway: protoporphyrin-IX biosynthesis (porphyrin-containing compound metabolism) in Komagataeibacter europaeus.
